L-serine biosynthesis in Pseudogracilibacillus auburnensis

Class: Amino-acid biosynthesis. Proteins placed by automatic annotation (unreviewed entries).

Sub-pathway: L-serine from 3-phospho-D-glycerate
Step 1 of 3: phosphoglycerate dehydrogenase (EC 1.1.1.95); 2-oxoglutarate reductase (EC 1.1.1.399). Genes: DFR56_10846 (A0A2V3VW74)
  (2R)-3-phosphoglycerate + NAD(+) = 3-phosphooxypyruvate + NADH + H(+) [RHEA:12641]
  (R)-2-hydroxyglutarate + NAD(+) = 2-oxoglutarate + NADH + H(+) [RHEA:49612]
Step 2 of 3: phosphoserine transaminase (EC 2.6.1.52). Genes: serC (DFR56_12440, A0A2V3VGL2), serC (DFR56_10999, A0A2V3VWA2)
  O-phospho-L-serine + 2-oxoglutarate = 3-phosphooxypyruvate + L-glutamate [RHEA:14329]
  4-(phosphooxy)-L-threonine + 2-oxoglutarate = (R)-3-hydroxy-2-oxo-4-phosphooxybutanoate + L-glutamate [RHEA:16573]
